Riboflavin metabolism in Desulfosporosinus meridiei DSM 13257
Subsystem of EMBL GEMs Desulfosporosinus meridiei DSM 13257, a genome-scale metabolic model of Desulfosporosinus meridiei DSM 13257. It holds 3 reactions and 2 genes.
The model file names no subsystems; reactions are grouped by the subsystem or pathway that their identifiers have in BiGG, VMH, KEGG or MetaCyc, so a group may be only a fragment of its pathway.

- FMN + H2O => Phosphate + Riboflavin in the cytosol. ACP1 FMN (EC 3.1.3.2), encoded by WP_014903428.1.
- GTP + 3 H2O => Formate + 2 H+ + Diphosphate + 2 5 Diamino 6 hydroxy 4 5 phosphoribosylamino pyrimidine in the cytosol. GTP cyclohydrolase II, encoded by WP_014903372.1.
- H+ + H2O + 2 5 Diamino 6 hydroxy 4 5 phosphoribosylamino pyrimidine => 5-Amino-6-(5'-phosphoribosylamino)uracil + Ammonium in the cytosol. Diaminohydroxyphosphoribosylaminopyrimidine deaminase, no gene assigned.